Organism: Homo sapiens

Predicted complexes listed under this subunit:
[this subunit], MBOAT2 [hu.MAP3]

Subunit: SLC22A2